Organism: Zea mays NC358
Source: MaizeGDB_E2P2_NC358 E2P2 pathway table (computationally predicted pathway/genome database)

Reaction steps:
1. L-valine + 2-oxoglutarate <=> L-glutamate + 3-methyl-2-oxobutanoate (EC 2.6.1.42)
   enzyme: branched-chain-amino-acid transaminase, encoded by Zm00037ab009910, Zm00037ab017870, Zm00037ab022860, Zm00037ab074260, Zm00037ab408030
2. 3-methyl-2-oxobutanoate + coenzyme A + NAD+ => isobutanoyl-CoA + CO2 + NADH (EC 1.2.1.25)
   no enzyme is linked to this step in the database
3. isobutanoyl-CoA + an oxidized electron-transfer flavoprotein + H+ => methylacrylyl-CoA + a reduced electron-transfer flavoprotein (EC 1.3.8.5)
   no enzyme is linked to this step in the database
4. methylacrylyl-CoA + H2O => (S)-3-hydroxy-isobutanoyl-CoA (EC 4.2.1.17)
   enzyme: enoyl-CoA hydratase, encoded by Zm00037ab023060, Zm00037ab116020, Zm00037ab116080, Zm00037ab205690, Zm00037ab240180, Zm00037ab240190, Zm00037ab252180, Zm00037ab252190, Zm00037ab290070, Zm00037ab322540, Zm00037ab344610, Zm00037ab414160
5. (S)-3-hydroxy-isobutanoyl-CoA + H2O => (S)-3-hydroxy-isobutanoate + H+ + coenzyme A (EC 3.1.2.4)
   enzyme: 3-hydroxyisobutyryl-CoA hydrolase, encoded by Zm00037ab023060, Zm00037ab116040, Zm00037ab116110, Zm00037ab154290, Zm00037ab322540, Zm00037ab389590, Zm00037ab414160
6. (S)-3-hydroxy-isobutanoate + NAD+ => H+ + NADH + (S)-methylmalonate-semialdehyde (EC 1.1.1.31)
   enzyme: 3-hydroxyisobutyrate dehydrogenase, encoded by Zm00037ab226890, Zm00037ab372500
7. (S)-methylmalonate-semialdehyde + coenzyme A + NAD+ + H2O => propanoyl-CoA + hydrogen carbonate + NADH + H+ (EC 1.2.1.27)
   enzyme: methylmalonate-semialdehyde dehydrogenase (CoA acylating), encoded by Zm00037ab306480
8. L-glutamate + (S)-methylmalonate-semialdehyde <=> 2-oxoglutarate + (S)-3-amino-2-methylpropanoate (EC 2.6.1.22)
   no enzyme is linked to this step in the database
   follows step 6

Genes (24): Zm00037ab009910, Zm00037ab017870, Zm00037ab022860, Zm00037ab074260, Zm00037ab408030, Zm00037ab023060, Zm00037ab116020, Zm00037ab116080, Zm00037ab205690, Zm00037ab240180, Zm00037ab240190, Zm00037ab252180, Zm00037ab252190, Zm00037ab290070, Zm00037ab322540, Zm00037ab344610, Zm00037ab414160, Zm00037ab116040, Zm00037ab116110, Zm00037ab154290, Zm00037ab389590, Zm00037ab226890, Zm00037ab372500, Zm00037ab306480

Pathway name: L-valine degradation I

Identifier: VALDEG-PWY
Pathway class: L-valine Degradation
Linked pathways: 3-methyl-2-oxobutanoate -> phosphopantothenate biosynthesis I
Evidence in the reference record: computational

Summary (from the reference record of this pathway):
In plants the branched-chain amino acids, leucine, isoleucine and valine, can be broken down. The end products of the catabolic pathways, acetyl-CoA, propionyl-CoA and acetoacetate, enter the TCA cycle to generate energy. The branched-chain amino acids promote their own degradations, but only during seed germination, senescence, or under sugar starvation. It suggests the degradation pathways provide alternative carbon sources for the plant during severe conditions. In addition, the branched-chain amino acids and their derived alpha-keto acids are cytotoxic. Thus the degradation pathways may be an important detoxification mechanism to prevent their build-up. Degradation of the three branched-chain amino acids shares the same enzymes for the initial steps. All the Arabidopsis enzymes for leucine degradation have been detected in mitochondria[PMID 14764908], suggesting a mitochondrial location of the pathway. A few later step enzymes for isoleucine and valine degradation were not detected in this organelle. Rather, they were found in peroxisomes. It is possible that the degradation of isoleucine and valine spans mitochondria and peroxisomes in Arabidopsis[PMID 14764908]. In some other plants including mung bean and sunflower, isolated peroxisomes can convert labeled branched-chain amino acids to propionyl- and acetyl-CoAs. It indicates peroxisomes could be the sole location of branched-chain amino acid degradation pathways in certain species[PMID 16666252, 16667190].
